Organism: Mus musculus (translated from human by orthology)
Modification: phosphorylation

Substrates and sites (the sources may list a subunit or partner of the modifying enzyme):
Dusp3: Tyr138 [SIGNOR; PMID 17785772]; Tyr138 [SIGNOR; PMID 17785772]
Il13ra1: Tyr402 [PhosphoSite]; Tyr402 [KEA; PMID 10409622]
Rack1: Tyr194 [KEA, PhosphoNetworks, PhosphoSite, phosphoELM; PMID 15240704]
Siva1: Tyr53 [PhosphoSite, Sparser; PMID 20727854]
Stat1: Tyr701 [SIGNOR; PMID 7657660]; Tyr701 [HPRD, KEA, PhosphoSite, REACH, SIGNOR, Sparser, phosphoELM; PMID 10918587, 11294897, 11839738, 12637327, 12817007, 15322115, 7543024, 7657660, 7690989, 10748192, 10982844, 11152457, 11438544, 7592750, 9355737, 23257612, 25172371, 31876380, 32694928]
Stat2: Tyr689 [KEA, REACH, Sparser; PMID 8197134, 18989459, 20159032, 21949722, 21994561, 23223197, 31876380]
Stat4: Tyr694 [SIGNOR; PMID 16324152]; Tyr694 [REACH, RLIMS-P, SIGNOR, Sparser; PMID 16324152]
Stat5b: Tyr699 [KEA; PMID 10830280, 11751923, 12411494]
[this protein]: Tyr295 [PhosphoSite]; Tyr1051 [HPRD, KEA, PhosphoSite, SIGNOR, phosphoELM; PMID 15659558, 8702790]; Tyr1052 [HPRD, KEA, PhosphoSite, SIGNOR, phosphoELM; PMID 15659558, 8702790]

Enzyme: Tyk2